MapMan bin: Chromatin organisation > chromatin structure > DNA bridging > linker histone (H1)
Species: Zea mays
Database: MapMan bin assignment (PLAZA 5.0)
Identifier: 12.1.2.1
Parent bin: Chromatin organisation > chromatin structure > DNA bridging

Genes assigned to this bin (6):
LOC100382582, LOC541964, LOC103625810, LOC103638138, LOC542385, LOC541973
